Organism: Beta vulgaris subsp. vulgaris
Source: MapMan bin assignment (MapMan store resource 534)

Genes assigned to this bin (4):
bv4_074350_cyuj, bv5_110140_icuf, bv5_110420_zsrm, bv_016180_fzor

MapMan bin: Protein biosynthesis > translation elongation > eEF1 aminoacyl-tRNA binding factor activity > eEF1B eEF1A-GDP-recycling complex > component eEF1B-beta/-delta
Identifier: 17.4.1.2.1
Parent bin: Protein biosynthesis > translation elongation > eEF1 aminoacyl-tRNA binding factor activity > eEF1B eEF1A-GDP-recycling complex
